LPS lipid A biosynthesis in Corynebacterium gerontici

Class: Bacterial outer membrane biogenesis. Proteins placed by automatic annotation (unreviewed entries).

Member: glucosamine-1-phosphate N-acetyltransferase (EC 2.3.1.157); UDP-N-acetylglucosamine diphosphorylase (EC 2.7.7.23). Genes: glmU (CGERO_03755, A0A3G6J3T6)
  alpha-D-glucosamine 1-phosphate + acetyl-CoA = N-acetyl-alpha-D-glucosamine 1-phosphate + CoA + H(+) [RHEA:13725]
  N-acetyl-alpha-D-glucosamine 1-phosphate + UTP + H(+) = UDP-N-acetyl-alpha-D-glucosamine + diphosphate [RHEA:13509]
